Cell Envelope Biosynthesis in Pseudomonas azotifigens DSM 17556
Subsystem of EMBL GEMs Pseudomonas azotifigens DSM 17556, a genome-scale metabolic model of Pseudomonas azotifigens DSM 17556. It holds 121 reactions and 53 genes.
The model file names no subsystems; reactions are grouped by the subsystem or pathway that their identifiers have in BiGG, VMH, KEGG or MetaCyc, so a group may be only a fragment of its pathway.

- Acetoacetyl-ACP + H+ + Nicotinamide adenine dinucleotide phosphate - reduced <=> (3R)-3-Hydroxyacyl-[acyl-carrier protein] + Nicotinamide adenine dinucleotide phosphate in the cytosol. 3-oxoacyl-[acyl-carrier-protein] reductase (n-C4:0) (EC 1.1.1.100), encoded by WP_028239708.1 or WP_028239990.1 or WP_028240136.1 or WP_028240999.1 or WP_028241274.1.
- (3R)-3-Hydroxyacyl-[acyl-carrier protein] => But-2-enoyl-[acyl-carrier protein] + H2O in the cytosol. 3-hydroxyacyl-[acyl-carrier-protein] dehydratase (n-C4:0) (EC 4.2.1.58), encoded by WP_028237953.1 or WP_028239537.1.
- But-2-enoyl-[acyl-carrier protein] + H+ + Nicotinamide adenine dinucleotide - reduced => Butyryl-ACP (n-C4:0ACP) + Nicotinamide adenine dinucleotide in the cytosol. Enoyl-[acyl-carrier-protein] reductase (NADH) (n-C4:0) (EC 2.3.1.-), encoded by WP_028237832.1.
- Butyryl-ACP (n-C4:0ACP) + H+ + Malonyl-[acyl-carrier protein] => 3-Oxohexanoyl-[acyl-carrier protein] + Acyl carrier protein + CO2 in the cytosol. 3-oxoacyl-[acyl-carrier-protein] synthase (n-C6:0) (EC 2.3.1.86), encoded by WP_028237954.1 or WP_028238186.1 or WP_028238189.1 or WP_028239989.1 or WP_028240081.1.
- 3-Oxohexanoyl-[acyl-carrier protein] + H+ + Nicotinamide adenine dinucleotide phosphate - reduced <=> (R)-3-Hydroxyhexanoyl-[acyl-carrier protein] + Nicotinamide adenine dinucleotide phosphate in the cytosol. 3-oxoacyl-[acyl-carrier-protein] reductase (n-C6:0) (EC 2.3.1.86), encoded by WP_028239708.1 or WP_028239990.1 or WP_028240136.1 or WP_028240999.1 or WP_028241274.1.
- (R)-3-Hydroxyhexanoyl-[acyl-carrier protein] => H2O + Trans-Hex-2-enoyl-[acyl-carrier protein] in the cytosol. 3-hydroxyacyl-[acyl-carrier-protein] dehydratase (n-C6:0) (EC 4.2.1.59), encoded by WP_028237953.1 or WP_028239537.1.
- H+ + Nicotinamide adenine dinucleotide - reduced + Trans-Hex-2-enoyl-[acyl-carrier protein] => Hexanoyl-ACP (n-C6:0ACP) + Nicotinamide adenine dinucleotide in the cytosol. Enoyl-[acyl-carrier-protein] reductase (NADH) (n-C6:0) (EC 2.3.1.-), encoded by WP_028237832.1.
- H+ + Hexanoyl-ACP (n-C6:0ACP) + Malonyl-[acyl-carrier protein] => 3-Oxooctanoyl-[acyl-carrier protein] + Acyl carrier protein + CO2 in the cytosol. 3-oxoacyl-[acyl-carrier-protein] synthase (n-C8:0) (EC 2.3.1.86), encoded by WP_028237954.1 or WP_028238186.1 or WP_028238189.1 or WP_028239989.1 or WP_028240081.1.
- 3-Oxooctanoyl-[acyl-carrier protein] + H+ + Nicotinamide adenine dinucleotide phosphate - reduced <=> (R)-3-Hydroxyoctanoyl-[acyl-carrier protein] + Nicotinamide adenine dinucleotide phosphate in the cytosol. 3-oxoacyl-[acyl-carrier-protein] reductase (n-C8:0) (EC 2.3.1.86), encoded by WP_028239708.1 or WP_028239990.1 or WP_028240136.1 or WP_028240999.1 or WP_028241274.1.
- (R)-3-Hydroxyoctanoyl-[acyl-carrier protein] => H2O + Trans-Oct-2-enoyl-[acyl-carrier protein] in the cytosol. 3-hydroxyacyl-[acyl-carrier-protein] dehydratase (n-C8:0) (EC 4.2.1.59), encoded by WP_028237953.1 or WP_028239537.1.
- H+ + Nicotinamide adenine dinucleotide - reduced + Trans-Oct-2-enoyl-[acyl-carrier protein] => Nicotinamide adenine dinucleotide + Octanoyl-ACP (n-C8:0ACP) in the cytosol. Enoyl-[acyl-carrier-protein] reductase (NADH) (n-C8:0) (EC 2.3.1.-), encoded by WP_028237832.1.
- H+ + Malonyl-[acyl-carrier protein] + Octanoyl-ACP (n-C8:0ACP) => 3-Oxodecanoyl-[acyl-carrier protein] + Acyl carrier protein + CO2 in the cytosol. 3-oxoacyl-[acyl-carrier-protein] synthase (n-C10:0) (EC 2.3.1.86), encoded by WP_028237954.1 or WP_028238186.1 or WP_028238189.1 or WP_028239989.1 or WP_028240081.1.
- 3-Oxodecanoyl-[acyl-carrier protein] + H+ + Nicotinamide adenine dinucleotide phosphate - reduced <=> (R)-3-Hydroxydecanoyl-[acyl-carrier protein] + Nicotinamide adenine dinucleotide phosphate in the cytosol. 3-oxoacyl-[acyl-carrier-protein] reductase (n-C10:0) (EC 2.3.1.86), encoded by WP_028239708.1 or WP_028239990.1 or WP_028240136.1 or WP_028240999.1 or WP_028241274.1.
- (R)-3-Hydroxydecanoyl-[acyl-carrier protein] => H2O + Trans-Dec-2-enoyl-[acyl-carrier protein] in the cytosol. 3-hydroxyacyl-[acyl-carrier-protein] dehydratase (n-C10:0) (EC 4.2.1.59), encoded by WP_028237953.1 or WP_028239537.1.
- H+ + Nicotinamide adenine dinucleotide - reduced + Trans-Dec-2-enoyl-[acyl-carrier protein] => Decanoyl-ACP (n-C10:0ACP) + Nicotinamide adenine dinucleotide in the cytosol. Enoyl-[acyl-carrier-protein] reductase (NADH) (n-C10:0) (EC 2.3.1.-), encoded by WP_028237832.1.
- Decanoyl-ACP (n-C10:0ACP) + H+ + Malonyl-[acyl-carrier protein] => 3-Oxododecanoyl-[acyl-carrier protein] + Acyl carrier protein + CO2 in the cytosol. 3-oxoacyl-[acyl-carrier-protein] synthase (n-C12:0) (EC 2.3.1.86), encoded by WP_028237954.1 or WP_028238186.1 or WP_028238189.1 or WP_028239989.1 or WP_028240081.1.
- 3-Oxododecanoyl-[acyl-carrier protein] + H+ + Nicotinamide adenine dinucleotide phosphate - reduced <=> (R)-3-Hydroxydodecanoyl-[acyl-carrier protein] + Nicotinamide adenine dinucleotide phosphate in the cytosol. 3-oxoacyl-[acyl-carrier-protein] reductase (n-C12:0) (EC 2.3.1.86), encoded by WP_028239708.1 or WP_028239990.1 or WP_028240136.1 or WP_028240999.1 or WP_028241274.1.
- (R)-3-Hydroxydodecanoyl-[acyl-carrier protein] => H2O + Trans-Dodec-2-enoyl-[acyl-carrier protein] in the cytosol. 3-hydroxyacyl-[acyl-carrier-protein] dehydratase (n-C12:0) (EC 4.2.1.59), encoded by WP_028237953.1 or WP_028239537.1.
- H+ + Nicotinamide adenine dinucleotide - reduced + Trans-Dodec-2-enoyl-[acyl-carrier protein] => Dodecanoyl-ACP (n-C12:0ACP) + Nicotinamide adenine dinucleotide in the cytosol. Enoyl-[acyl-carrier-protein] reductase (NADH) (n-C12:0) (EC 2.3.1.-), encoded by WP_028237832.1.
- Dodecanoyl-ACP (n-C12:0ACP) + H+ + Malonyl-[acyl-carrier protein] => 3-Oxotetradecanoyl-[acyl-carrier protein] + Acyl carrier protein + CO2 in the cytosol. 3-oxoacyl-[acyl-carrier-protein] synthase (n-C14:0) (EC 2.3.1.86), encoded by WP_028237954.1 or WP_028238186.1 or WP_028238189.1 or WP_028239989.1 or WP_028240081.1.
- 3-Oxotetradecanoyl-[acyl-carrier protein] + H+ + Nicotinamide adenine dinucleotide phosphate - reduced <=> (R)-3-Hydroxytetradecanoyl-[acyl-carrier protein] + Nicotinamide adenine dinucleotide phosphate in the cytosol. 3-oxoacyl-[acyl-carrier-protein] reductase (n-C14:0) (EC 2.3.1.86), encoded by WP_028239708.1 or WP_028239990.1 or WP_028240136.1 or WP_028240999.1 or WP_028241274.1.
- (R)-3-Hydroxytetradecanoyl-[acyl-carrier protein] => H2O + Trans-Tetradec-2-enoyl-[acyl-carrier protein] in the cytosol. 3-hydroxyacyl-[acyl-carrier-protein] dehydratase (n-C14:0) (EC 4.2.1.59), encoded by WP_028237953.1 or WP_028239537.1.
- H+ + Nicotinamide adenine dinucleotide - reduced + Trans-Tetradec-2-enoyl-[acyl-carrier protein] => Myristoyl-ACP (n-C14:0ACP) + Nicotinamide adenine dinucleotide in the cytosol. Enoyl-[acyl-carrier-protein] reductase (NADH) (n-C14:0) (EC 2.3.1.-), encoded by WP_028237832.1.
- H+ + Malonyl-[acyl-carrier protein] + Myristoyl-ACP (n-C14:0ACP) => 3-Oxohexadecanoyl-[acyl-carrier protein] + Acyl carrier protein + CO2 in the cytosol. 3-oxoacyl-[acyl-carrier-protein] synthase (n-C16:0) (EC 2.3.1.86), encoded by WP_028237954.1 or WP_028238186.1 or WP_028238189.1 or WP_028239989.1 or WP_028240081.1.
- 3-Oxohexadecanoyl-[acyl-carrier protein] + H+ + Nicotinamide adenine dinucleotide phosphate - reduced <=> R-3-hydroxypalmitoyl-[acyl-carrier protein] + Nicotinamide adenine dinucleotide phosphate in the cytosol. 3-oxoacyl-[acyl-carrier-protein] reductase (n-C16:0) (EC 2.3.1.86), encoded by WP_028239708.1 or WP_028239990.1 or WP_028240136.1 or WP_028240999.1 or WP_028241274.1.
- R-3-hydroxypalmitoyl-[acyl-carrier protein] => H2O + Trans-Hexadec-2-enoyl-[acyl-carrier protein] in the cytosol. 3-hydroxyacyl-[acyl-carrier-protein] dehydratase (n-C16:0) (EC 4.2.1.59), encoded by WP_028237953.1 or WP_028239537.1.
- H+ + Nicotinamide adenine dinucleotide - reduced + Trans-Hexadec-2-enoyl-[acyl-carrier protein] => Nicotinamide adenine dinucleotide + Palmitoyl-ACP (n-C16:0ACP) in the cytosol. Enoyl-[acyl-carrier-protein] reductase (NADH) (n-C16:0) (EC 1.3.1.9), encoded by WP_028237832.1.
- H+ + Malonyl-[acyl-carrier protein] + Palmitoyl-ACP (n-C16:0ACP) => 3-Oxooctadecanoyl-[acyl-carrier protein] + Acyl carrier protein + CO2 in the cytosol. 3-oxoacyl-[acyl-carrier-protein] synthase (n-C18:0) (EC 2.3.1.41), encoded by WP_028237954.1 or WP_028238186.1 or WP_028238189.1 or WP_028240081.1.
- 3-Oxooctadecanoyl-[acyl-carrier protein] + H+ + Nicotinamide adenine dinucleotide phosphate - reduced <=> (R)-3-Hydroxyoctadecanoyl-[acyl-carrier protein] + Nicotinamide adenine dinucleotide phosphate in the cytosol. 3-oxoacyl-[acyl-carrier-protein] reductase (n-C18:0) (EC 1.1.1.100), encoded by WP_028239708.1 or WP_028239990.1 or WP_028240136.1 or WP_028240999.1 or WP_028241274.1.
- (R)-3-Hydroxyoctadecanoyl-[acyl-carrier protein] => H2O + Trans-octadec-2-enoyl-[acyl-carrier protein] in the cytosol. 3-hydroxyacyl-[acyl-carrier-protein] dehydratase (n-C18:0) (EC 4.2.1.61), encoded by WP_028237953.1 or WP_028239537.1.
- H+ + Nicotinamide adenine dinucleotide - reduced + Trans-octadec-2-enoyl-[acyl-carrier protein] => Nicotinamide adenine dinucleotide + Octadecanoyl-ACP (n-C18:0ACP) in the cytosol. Enoyl-[acyl-carrier-protein] reductase (NADH) (n-C18:0) (EC 1.3.1.9), encoded by WP_028237832.1.
- H+ + Nicotinamide adenine dinucleotide phosphate - reduced + Trans-octadec-2-enoyl-[acyl-carrier protein] => Nicotinamide adenine dinucleotide phosphate + Octadecanoyl-ACP (n-C18:0ACP) in the cytosol. Enoyl-[acyl-carrier-protein] reductase (NADPH) (n-C18:0) (EC 1.3.1.10), encoded by WP_028237832.1.
- Acyl carrier protein + ATP + Tetradecanoate (n-C14:0) => AMP + Myristoyl-ACP (n-C14:0ACP) + Diphosphate in the cytosol. Acyl-[acyl-carrier-protein] synthetase (n-C14:0) (EC 6.2.1.20), encoded by WP_028241289.1.
- H2O + Myristoyl-ACP (n-C14:0ACP) => Acyl carrier protein + H+ + Tetradecanoate (n-C14:0) in the cytosol. Fatty-acyl-ACP hydrolase (EC 3.1.2.14), encoded by WP_028240627.1.
- Acyl carrier protein + ATP + Tetradecenoate (n-C14:1) => AMP + Diphosphate + Cis-tetradec-7-enoyl-[acyl-carrier protein] (n-C14:1) in the cytosol. Acyl-[acyl-carrier-protein] synthetase  (n-C14:1) (EC 6.2.1.20), encoded by WP_028241289.1.
- H+ + Malonyl-[acyl-carrier protein] + Cis-tetradec-7-enoyl-[acyl-carrier protein] (n-C14:1) => 3-oxo-cis-palm-9-eoyl-[acyl-carrier protein] + Acyl carrier protein + CO2 in the cytosol. 3-oxoacyl-[acyl-carrier-protein] synthase (n-C16:1) (EC 2.3.1.41), encoded by WP_028237954.1 or WP_028238186.1 or WP_028240081.1.
- 3-oxo-cis-palm-9-eoyl-[acyl-carrier protein] + H+ + Nicotinamide adenine dinucleotide phosphate - reduced => (R)-3-hydroxy-cis-palm-9-eoyl-[acyl-carrier protein] + Nicotinamide adenine dinucleotide phosphate in the cytosol. 3-oxoacyl-[acyl-carrier-protein] reductase (n-C16:1) (EC 1.1.1.100), encoded by WP_028239708.1 or WP_028239990.1 or WP_028240136.1 or WP_028240999.1 or WP_028241274.1.
- (R)-3-hydroxy-cis-palm-9-eoyl-[acyl-carrier protein] => H2O + Trans-3-cis-9-palmitoleoyl-[acyl-carrier protein] in the cytosol. 3-hydroxyacyl-[acyl-carrier-protein] dehydratase (n-C16:1) (EC 4.2.1.61), encoded by WP_028237953.1 or WP_028239537.1.
- H+ + Nicotinamide adenine dinucleotide - reduced + Trans-3-cis-9-palmitoleoyl-[acyl-carrier protein] => Cis-hexadec-9-enoyl-[acyl-carrier protein] (n-C16:1) + Nicotinamide adenine dinucleotide in the cytosol. Enoyl-[acyl-carrier-protein] reductase (NADH) (n-C16:1) (EC 1.3.1.9), encoded by WP_028237832.1.
- H+ + Cis-hexadec-9-enoyl-[acyl-carrier protein] (n-C16:1) + Malonyl-[acyl-carrier protein] => 3-oxo-cis-vacc-11-enoyl-[acyl-carrier protein] + Acyl carrier protein + CO2 in the cytosol. 3-oxoacyl-[acyl-carrier-protein] synthase (n-C18:1) (EC 2.3.1.179), encoded by WP_028237954.1 or WP_028238186.1 or WP_028238189.1 or WP_028240081.1.
- 3-oxo-cis-vacc-11-enoyl-[acyl-carrier protein] + H+ + Nicotinamide adenine dinucleotide phosphate - reduced => (R)-3-hydroxy-cis-vacc-11-enoyl-[acyl-carrier protein] + Nicotinamide adenine dinucleotide phosphate in the cytosol. 3-oxoacyl-[acyl-carrier-protein] reductase (n-C18:1) (EC 1.1.1.100), encoded by WP_028239708.1 or WP_028239990.1 or WP_028240136.1 or WP_028240999.1 or WP_028241274.1.
- (R)-3-hydroxy-cis-vacc-11-enoyl-[acyl-carrier protein] => H2O + Trans-3-cis-11-vacceoyl-[acyl-carrier protein] in the cytosol. 3-hydroxyacyl-[acyl-carrier-protein] dehydratase (n-C18:1) (EC 4.2.1.61), encoded by WP_028237953.1 or WP_028239537.1.
- H+ + Nicotinamide adenine dinucleotide - reduced + Trans-3-cis-11-vacceoyl-[acyl-carrier protein] => Nicotinamide adenine dinucleotide + Cis-octadec-11-enoyl-[acyl-carrier protein] (n-C18:1) in the cytosol. Enoyl-[acyl-carrier-protein] reductase (NADH) (n-C18:1) (EC 1.3.1.9), encoded by WP_028237832.1.
- H+ + Nicotinamide adenine dinucleotide phosphate - reduced + Trans-3-cis-11-vacceoyl-[acyl-carrier protein] => Nicotinamide adenine dinucleotide phosphate + Cis-octadec-11-enoyl-[acyl-carrier protein] (n-C18:1) in the cytosol. Enoyl-[acyl-carrier-protein] reductase (NADPH) (n-C18:1) (EC 1.3.1.10), encoded by WP_028237832.1.
- Acyl carrier protein + ATP + Hexadecanoate (n-C16:0) => AMP + Palmitoyl-ACP (n-C16:0ACP) + Diphosphate in the cytosol. Acyl-[acyl-carrier-protein] synthetase  (n-C16:0) (EC 6.2.1.20), encoded by WP_028241289.1.
- H2O + Palmitoyl-ACP (n-C16:0ACP) => Acyl carrier protein + H+ + Hexadecanoate (n-C16:0) in the cytosol. Fatty-acyl-ACP hydrolase (EC 3.1.2.14), encoded by WP_028240627.1.
- Acyl carrier protein + ATP + Hexadecenoate (n-C16:1) => AMP + Cis-hexadec-9-enoyl-[acyl-carrier protein] (n-C16:1) + Diphosphate in the cytosol. Acyl-[acyl-carrier-protein] synthetase  (n-C16:1), encoded by WP_028241289.1.
- H2O + Cis-hexadec-9-enoyl-[acyl-carrier protein] (n-C16:1) => Acyl carrier protein + H+ + Hexadecenoate (n-C16:1) in the cytosol. Fatty-acyl-ACP hydrolase (EC 3.1.2.14), encoded by WP_028240627.1.
- Acyl carrier protein + ATP + Octadecenoate (n-C18:1) => AMP + Cis-octadec-11-enoyl-[acyl-carrier protein] (n-C18:1) + Diphosphate in the cytosol. Acyl-[acyl-carrier-protein] synthetase  (n-C18:1), encoded by WP_028241289.1.
- Acyl carrier protein + ATP + Octadecanoate (n-C18:0) => AMP + Octadecanoyl-ACP (n-C18:0ACP) + Diphosphate in the cytosol. Acyl-[acyl-carrier-protein] synthetase  (n-C18:0) (EC 6.2.1.20), encoded by WP_028241289.1.
- Acyl carrier protein + ATP + Dodecanoate (n-C12:0) => AMP + Dodecanoyl-ACP (n-C12:0ACP) + Diphosphate in the cytosol. Acyl-[acyl-carrier-protein] synthetase  (n-C12:0) (EC 6.2.1.), encoded by WP_028241289.1.
- Dodecanoyl-ACP (n-C12:0ACP) + H2O => Acyl carrier protein + Dodecanoate (n-C12:0) + H+ in the cytosol. Fatty-acyl-ACP hydrolase (EC 3.1.2.21), encoded by WP_028240627.1.
- Acyl carrier protein + ATP + Decanoate (n-C10:0) => AMP + Decanoyl-ACP (n-C10:0ACP) + Diphosphate in the cytosol. Acyl-[acyl-carrier-protein] synthetase  (n-C10:0) (EC 6.2.1.20), encoded by WP_028241289.1.
- Decanoyl-ACP (n-C10:0ACP) + H2O => Acyl carrier protein + Decanoate (n-C10:0) + H+ in the cytosol. Fatty-acyl-ACP hydrolase (EC 3.1.2.21), encoded by WP_028240627.1.
- Acyl carrier protein + ATP + Octanoate (n-C8:0) => AMP + Octanoyl-ACP (n-C8:0ACP) + Diphosphate in the cytosol. Acyl-[acyl-carrier-protein] synthetase  (n-C8:0) (EC 6.2.1.), encoded by WP_028241289.1.
- H2O + Octanoyl-ACP (n-C8:0ACP) => Acyl carrier protein + H+ + Octanoate (n-C8:0) in the cytosol. Fatty-acyl-ACP hydrolase (EC 3.1.2.21), encoded by WP_028240627.1.
- H+ + Nicotinamide adenine dinucleotide phosphate - reduced + Trans-3-cis-9-palmitoleoyl-[acyl-carrier protein] => Cis-hexadec-9-enoyl-[acyl-carrier protein] (n-C16:1) + Nicotinamide adenine dinucleotide phosphate in the cytosol. Enoyl-[acyl-carrier-protein] reductase (NADPH) (n-C16:1) (EC 1.3.1.10), encoded by WP_028237832.1.
- H2O + Cis-tetradec-7-enoyl-[acyl-carrier protein] (n-C14:1) => Acyl carrier protein + H+ + Tetradecenoate (n-C14:1) in the cytosol. Fatty-acyl-ACP hydrolase (EC 3.1.2.14), encoded by WP_028240627.1.
- H+ + Nicotinamide adenine dinucleotide phosphate - reduced + Trans-Hexadec-2-enoyl-[acyl-carrier protein] => Nicotinamide adenine dinucleotide phosphate + Palmitoyl-ACP (n-C16:0ACP) in the cytosol. Enoyl-[acyl-carrier-protein] reductase (NADPH) (n-C16:0) (EC 1.3.1.10), encoded by WP_028237832.1.
- H+ + Nicotinamide adenine dinucleotide phosphate - reduced + Trans-Tetradec-2-enoyl-[acyl-carrier protein] => Myristoyl-ACP (n-C14:0ACP) + Nicotinamide adenine dinucleotide phosphate in the cytosol. Enoyl-[acyl-carrier-protein] reductase (NADPH) (n-C14:0) (EC 2.3.1.86), encoded by WP_028237832.1.
- H+ + Nicotinamide adenine dinucleotide phosphate - reduced + Trans-Dodec-2-enoyl-[acyl-carrier protein] => Dodecanoyl-ACP (n-C12:0ACP) + Nicotinamide adenine dinucleotide phosphate in the cytosol. Enoyl-[acyl-carrier-protein] reductase (NADPH) (n-C12:0) (EC 2.3.1.86), encoded by WP_028237832.1.
- H+ + Nicotinamide adenine dinucleotide phosphate - reduced + Trans-Dec-2-enoyl-[acyl-carrier protein] => Decanoyl-ACP (n-C10:0ACP) + Nicotinamide adenine dinucleotide phosphate in the cytosol. Enoyl-[acyl-carrier-protein] reductase (NADPH) (n-C10:0) (EC 2.3.1.86), encoded by WP_028237832.1.
- Trans-Dec-2-enoyl-[acyl-carrier protein] <=> Cis-dec-3-enoyl-[acyl-carrier protein] (n-C10:1) in the cytosol. Trans-2-decenoyl-ACP isomerase, encoded by WP_028237953.1.
- Cis-dec-3-enoyl-[acyl-carrier protein] (n-C10:1) + H+ + Malonyl-[acyl-carrier protein] => 3-oxo-cis-dodec-5-enoyl-[acyl-carrier protein] + Acyl carrier protein + CO2 in the cytosol. 3-oxoacyl-[acyl-carrier-protein] synthase (n-C12:1) (EC 2.3.1.41), encoded by WP_028237954.1 or WP_028238186.1 or WP_028240081.1.
- 3-oxo-cis-dodec-5-enoyl-[acyl-carrier protein] + H+ + Nicotinamide adenine dinucleotide phosphate - reduced => (R)-3-hydroxy-cis-dodec-5-enoyl-[acyl-carrier protein] + Nicotinamide adenine dinucleotide phosphate in the cytosol. 3-oxoacyl-[acyl-carrier-protein] reductase (n-C12:1) (EC 1.1.1.100), encoded by WP_028239708.1 or WP_028239990.1 or WP_028240136.1 or WP_028240999.1 or WP_028241274.1.
- (R)-3-hydroxy-cis-dodec-5-enoyl-[acyl-carrier protein] => H2O + Trans-3-cis-5-dodecenoyl-[acyl-carrier protein] in the cytosol. 3-hydroxyacyl-[acyl-carrier-protein] dehydratase (n-C12:1) (EC 4.2.1.61), encoded by WP_028237953.1 or WP_028239537.1.
- H+ + Nicotinamide adenine dinucleotide - reduced + Trans-3-cis-5-dodecenoyl-[acyl-carrier protein] => Cis-dodec-5-enoyl-[acyl-carrier protein] (n-C12:1) + Nicotinamide adenine dinucleotide in the cytosol. Enoyl-[acyl-carrier-protein] reductase (NADH) (n-C12:1) (EC 1.3.1.9), encoded by WP_028237832.1.
- Cis-dodec-5-enoyl-[acyl-carrier protein] (n-C12:1) + H+ + Malonyl-[acyl-carrier protein] => 3-oxo-cis-myristol-7-eoyl-[acyl-carrier protein] + Acyl carrier protein + CO2 in the cytosol. 3-oxoacyl-[acyl-carrier-protein] synthase (n-C14:1) (EC 2.3.1.41), encoded by WP_028237954.1 or WP_028238186.1 or WP_028240081.1.
- 3-oxo-cis-myristol-7-eoyl-[acyl-carrier protein] + H+ + Nicotinamide adenine dinucleotide phosphate - reduced => (R)-3-hydroxy-cis-myristol-7-eoyl-[acyl-carrier protein] + Nicotinamide adenine dinucleotide phosphate in the cytosol. 3-oxoacyl-[acyl-carrier-protein] reductase (n-C14:1) (EC 1.1.1.100), encoded by WP_028239708.1 or WP_028239990.1 or WP_028240136.1 or WP_028240999.1 or WP_028241274.1.
- (R)-3-hydroxy-cis-myristol-7-eoyl-[acyl-carrier protein] => H2O + Trans-3-cis-7-myristoleoyl-[acyl-carrier protein] in the cytosol. 3-hydroxyacyl-[acyl-carrier-protein] dehydratase (n-C14:1) (EC 4.2.1.61), encoded by WP_028237953.1 or WP_028239537.1.
- H+ + Nicotinamide adenine dinucleotide - reduced + Trans-3-cis-7-myristoleoyl-[acyl-carrier protein] => Nicotinamide adenine dinucleotide + Cis-tetradec-7-enoyl-[acyl-carrier protein] (n-C14:1) in the cytosol. Enoyl-[acyl-carrier-protein] reductase (NADH) (n-C14:1) (EC 1.3.1.9), encoded by WP_028237832.1.
- H+ + Nicotinamide adenine dinucleotide phosphate - reduced + Trans-3-cis-7-myristoleoyl-[acyl-carrier protein] => Nicotinamide adenine dinucleotide phosphate + Cis-tetradec-7-enoyl-[acyl-carrier protein] (n-C14:1) in the cytosol. Enoyl-[acyl-carrier-protein] reductase (NADPH) (n-C14:1) (EC 1.3.1.10), encoded by WP_028237832.1.
- H+ + Nicotinamide adenine dinucleotide phosphate - reduced + Trans-3-cis-5-dodecenoyl-[acyl-carrier protein] => Cis-dodec-5-enoyl-[acyl-carrier protein] (n-C12:1) + Nicotinamide adenine dinucleotide phosphate in the cytosol. Enoyl-[acyl-carrier-protein] reductase (NADPH) (n-C12:1) (EC 1.3.1.10), encoded by WP_028237832.1.
- H+ + Nicotinamide adenine dinucleotide phosphate - reduced + Trans-Oct-2-enoyl-[acyl-carrier protein] => Nicotinamide adenine dinucleotide phosphate + Octanoyl-ACP (n-C8:0ACP) in the cytosol. Enoyl-[acyl-carrier-protein] reductase (NADPH) (n-C8:0) (EC 2.3.1.86), encoded by WP_028237832.1.
- H+ + Nicotinamide adenine dinucleotide phosphate - reduced + Trans-Hex-2-enoyl-[acyl-carrier protein] => Hexanoyl-ACP (n-C6:0ACP) + Nicotinamide adenine dinucleotide phosphate in the cytosol. Enoyl-[acyl-carrier-protein] reductase (NADPH) (n-C6:0) (EC 2.3.1.86), encoded by WP_028237832.1.
- But-2-enoyl-[acyl-carrier protein] + H+ + Nicotinamide adenine dinucleotide phosphate - reduced => Butyryl-ACP (n-C4:0ACP) + Nicotinamide adenine dinucleotide phosphate in the cytosol. Enoyl-[acyl-carrier-protein] reductase (NADPH) (n-C4:0) (EC 2.3.1.86), encoded by WP_028237832.1.
- 2 D-Alanine + ATP <=> ADP + D-Alanyl-D-alanine + H+ + Phosphate in the cytosol. D-alanine-D-alanine ligase (reversible) (EC 6.3.2.4), encoded by WP_028240331.1.
- D-Alanyl-D-alanine + ATP + UDP-N-acetylmuramoyl-L-alanyl-D-gamma-glutamyl-meso-2,6-diaminopimelate => ADP + H+ + Phosphate + UDP-N-acetylmuramoyl-L-alanyl-D-glutamyl-meso-2,6-diaminopimeloyl-D-alanyl-D-alanine in the cytosol. UDP-N-acetylmuramoyl-L-alanyl-D-glutamyl-meso-2,6-diaminopimeloyl-D-alanyl-D-alanine synthetase (EC 6.3.2.10), encoded by WP_028240325.1.
- Undecaprenyl phosphate + UDP-N-acetylmuramoyl-L-alanyl-D-glutamyl-meso-2,6-diaminopimeloyl-D-alanyl-D-alanine => Undecaprenyl-diphospho-N-acetylmuramoyl-L-alanyl-D-glutamyl-meso-2,6-diaminopimeloyl-D-alanyl-D-alanine + UMP in the cytosol. Phospho-N-acetylmuramoyl-pentapeptide-transferase (meso-2,6-diaminopimelate) (EC 2.7.8.13), encoded by WP_028240326.1.
- UDP-N-acetyl-D-glucosamine + Undecaprenyl-diphospho-N-acetylmuramoyl-L-alanyl-D-glutamyl-meso-2,6-diaminopimeloyl-D-alanyl-D-alanine => H+ + Undecaprenyl-diphospho-N-acetylmuramoyl-(N-acetylglucosamine)-L-ala-D-glu-meso-2,6-diaminopimeloyl-D-ala-D-ala + UDP in the cytosol. UDP-N-acetylglucosamine-N-acetylmuramyl-(pentapeptide)pyrophosphoryl-undecaprenol N-acetylglucosamine transferase (EC 2.4.1.227), encoded by WP_028240329.1.
- Ethanolamine => Acetaldehyde + Ammonium in the cytosol. Ethanolamine ammonia-lyase (EC 4.3.1.7), encoded by WP_028238706.1 and WP_028238707.1.
- ATP [cytosol] + Coenzyme A [cytosol] + Decanoate (n-C10:0) [periplasm] + H+ [periplasm] => AMP [cytosol] + Decanoyl-CoA (n-C10:0CoA) [cytosol] + H+ [cytosol] + Diphosphate [cytosol]. Fatty-acid-CoA ligase (decanoate transport via vectoral Co-A coupling), encoded by WP_028238177.1 or WP_028239235.1 or WP_028240414.1 or WP_028240415.1 or WP_028240651.1 or WP_043238149.1.
- Decanoyl-CoA (n-C10:0CoA) + H2O => Coenzyme A + Decanoate (n-C10:0) + H+ in the cytosol. Fatty-acid-CoA thioesterase (decanoate) (EC 3.1.2.2), encoded by WP_028238714.1.
- ATP [cytosol] + Coenzyme A [cytosol] + Dodecanoate (n-C12:0) [periplasm] + H+ [periplasm] => AMP [cytosol] + Dodecanoyl-CoA (n-C12:0CoA) [cytosol] + H+ [cytosol] + Diphosphate [cytosol]. Fatty-acid-CoA ligase (dodecanoate transport via vectoral Co-A coupling), encoded by WP_028238177.1 or WP_028239235.1 or WP_028240414.1 or WP_028240415.1 or WP_028240651.1 or WP_043238149.1.
- Dodecanoyl-CoA (n-C12:0CoA) + H2O => Coenzyme A + Dodecanoate (n-C12:0) + H+ in the cytosol. Fatty-acid-CoA thioesterase (dodecanoate) (EC 3.1.2.2), encoded by WP_028238714.1.
- ATP [cytosol] + Coenzyme A [cytosol] + H+ [periplasm] + Tetradecanoate (n-C14:0) [periplasm] => AMP [cytosol] + H+ [cytosol] + Diphosphate [cytosol] + Tetradecanoyl-CoA (n-C14:0CoA) [cytosol]. Fatty-acid-CoA ligase (tetradecanoate transport via vectoral Co-A coupling), encoded by WP_028238177.1 or WP_028239235.1 or WP_028240414.1 or WP_028240415.1 or WP_028240651.1 or WP_043238149.1.
- H2O + Tetradecanoyl-CoA (n-C14:0CoA) => Coenzyme A + H+ + Tetradecanoate (n-C14:0) in the cytosol. Fatty-acid-CoA thioesterase (tetradecanoate) (EC 3.1.2.2), encoded by WP_028238663.1 or WP_028238714.1.
- ATP [cytosol] + Coenzyme A [cytosol] + H+ [periplasm] + Tetradecenoate (n-C14:1) [periplasm] => AMP [cytosol] + H+ [cytosol] + Diphosphate [cytosol] + Tetradecenoyl-CoA (n-C14:1CoA) [cytosol]. Fatty-acid-CoA ligase (tetradecenoate transport via vectoral Co-A coupling), encoded by WP_028239235.1 or WP_028240651.1 or WP_043238149.1.
- H2O + Tetradecenoyl-CoA (n-C14:1CoA) => Coenzyme A + H+ + Tetradecenoate (n-C14:1) in the cytosol. Fatty-acid-CoA thioesterase (tetradecenoate), encoded by WP_028238714.1.
- ATP [cytosol] + Coenzyme A [cytosol] + H+ [periplasm] + Hexadecanoate (n-C16:0) [periplasm] => AMP [cytosol] + H+ [cytosol] + Palmitoyl-CoA (n-C16:0CoA) [cytosol] + Diphosphate [cytosol]. Fatty-acid-CoA ligase (hexadecanoate transport via vectoral Co-A coupling), encoded by WP_028238177.1 or WP_028239235.1 or WP_028240414.1 or WP_028240415.1 or WP_028240651.1 or WP_043238149.1.
- H2O + Palmitoyl-CoA (n-C16:0CoA) => Coenzyme A + H+ + Hexadecanoate (n-C16:0) in the cytosol. Fatty-acid-CoA thioesterase (hexadecanoate) (EC 3.1.2.22), encoded by WP_028238663.1 or WP_028238714.1.
- ATP [cytosol] + Coenzyme A [cytosol] + H+ [periplasm] + Hexadecenoate (n-C16:1) [periplasm] => AMP [cytosol] + H+ [cytosol] + Hexadecenoyl-CoA (n-C16:1CoA) [cytosol] + Diphosphate [cytosol]. Fatty-acid-CoA ligase (hexadecenoate transport via vectoral Co-A coupling), encoded by WP_028239235.1 or WP_028240651.1 or WP_043238149.1.
- H2O + Hexadecenoyl-CoA (n-C16:1CoA) => Coenzyme A + H+ + Hexadecenoate (n-C16:1) in the cytosol. Fatty-acid-CoA thioesterase (hexadecenoate), encoded by WP_028238663.1 or WP_028238714.1.
- ATP [cytosol] + Coenzyme A [cytosol] + H+ [periplasm] + Octadecanoate (n-C18:0) [periplasm] => AMP [cytosol] + H+ [cytosol] + Diphosphate [cytosol] + Stearoyl-CoA (n-C18:0CoA) [cytosol]. Fatty-acid-CoA ligase (octadecanoate transport via vectoral Co-A coupling), encoded by WP_028239235.1 or WP_028240651.1 or WP_043238149.1.
- H2O + Stearoyl-CoA (n-C18:0CoA) => Coenzyme A + H+ + Octadecanoate (n-C18:0) in the cytosol. Fatty-acid-CoA thioesterase (octadecanoate) (EC 3.1.2.2), encoded by WP_028238714.1.
- ATP [cytosol] + Coenzyme A [cytosol] + H+ [periplasm] + Octadecenoate (n-C18:1) [periplasm] => AMP [cytosol] + H+ [cytosol] + Octadecenoyl-CoA (n-C18:1CoA) [cytosol] + Diphosphate [cytosol]. Fatty-acid-CoA ligase (octadecenoate transport via vectoral Co-A coupling), encoded by WP_028239235.1 or WP_028240651.1 or WP_043238149.1.
- H2O + Octadecenoyl-CoA (n-C18:1CoA) => Coenzyme A + H+ + Octadecenoate (n-C18:1) in the cytosol. Fatty-acid-CoA thioesterase (octadecenoate), encoded by WP_028238714.1.
- ATP [cytosol] + Coenzyme A [cytosol] + H+ [periplasm] + Hexanoate (n-C6:0) [periplasm] => AMP [cytosol] + H+ [cytosol] + Hexanoyl-CoA (n-C6:0CoA) [cytosol] + Diphosphate [cytosol]. Fatty-acid-CoA ligase (hexanoate transport via vectoral Co-A coupling), encoded by WP_028238177.1 or WP_028239235.1 or WP_028240414.1 or WP_028240415.1 or WP_028240651.1 or WP_043238149.1.
- H2O + Hexanoyl-CoA (n-C6:0CoA) => Coenzyme A + H+ + Hexanoate (n-C6:0) in the cytosol. Fatty-acid-CoA thioesterase (hexanoate), encoded by WP_028238714.1.
- ATP [cytosol] + Coenzyme A [cytosol] + H+ [periplasm] + Octanoate (n-C8:0) [periplasm] => AMP [cytosol] + H+ [cytosol] + Octanoyl-CoA (n-C8:0CoA) [cytosol] + Diphosphate [cytosol]. Fatty-acid-CoA ligase (octanoate transport via vectoral Co-A coupling), encoded by WP_028238177.1 or WP_028239235.1 or WP_028240414.1 or WP_028240415.1 or WP_028240651.1 or WP_043238149.1.
- H2O + Octanoyl-CoA (n-C8:0CoA) => Coenzyme A + H+ + Octanoate (n-C8:0) in the cytosol. Fatty-acid-CoA thioesterase (octanoate), encoded by WP_028238714.1.
- Acetyl-CoA + D-Glucosamine 1-phosphate => N-Acetyl-D-glucosamine 1-phosphate + Coenzyme A + H+ in the cytosol. Glucosamine-1-phosphate N-acetyltransferase (EC 2.3.1.157), encoded by WP_028241477.1.
- N-Acetyl-D-glucosamine 1-phosphate + H+ + UTP => Diphosphate + UDP-N-acetyl-D-glucosamine in the cytosol. UDP-N-acetylglucosamine diphosphorylase (EC 2.7.7.23), encoded by WP_028241477.1.
- Phosphoenolpyruvate + UDP-N-acetyl-D-glucosamine => Phosphate + UDP-N-acetyl-3-O-(1-carboxyvinyl)-D-glucosamine in the cytosol. UDP-N-acetylglucosamine 1-carboxyvinyltransferase (EC 2.5.1.7), encoded by WP_028240292.1.
- H+ + Nicotinamide adenine dinucleotide phosphate - reduced + UDP-N-acetyl-3-O-(1-carboxyvinyl)-D-glucosamine => Nicotinamide adenine dinucleotide phosphate + UDP-N-acetylmuramate in the cytosol. UDP-N-acetylenolpyruvoylglucosamine reductase (EC 1.3.1.98), encoded by WP_028239549.1.
- L-Alanine + ATP + UDP-N-acetylmuramate => ADP + H+ + Phosphate + UDP-N-acetylmuramoyl-L-alanine in the cytosol. UDP-N-acetylmuramoyl-L-alanine synthetase (EC 6.3.2.8), encoded by WP_028240330.1.
- ATP + D-Glutamate + UDP-N-acetylmuramoyl-L-alanine => ADP + H+ + Phosphate + UDP-N-acetylmuramoyl-L-alanyl-D-glutamate in the cytosol. UDP-N-acetylmuramoyl-L-alanyl-D-glutamate synthetase (EC 6.3.2.9), encoded by WP_028240327.1.
- Meso-2,6-Diaminoheptanedioate + ATP + UDP-N-acetylmuramoyl-L-alanyl-D-glutamate => ADP + H+ + Phosphate + UDP-N-acetylmuramoyl-L-alanyl-D-gamma-glutamyl-meso-2,6-diaminopimelate in the cytosol. UDP-N-acetylmuramoyl-L-alanyl-D-glutamyl-meso-2,6-diaminopimelate synthetase (EC 6.3.2.13), encoded by WP_028240324.1.
- DTTP + D-Glucose 1-phosphate + H+ => DTDPglucose + Diphosphate in the cytosol. Glucose-1-phosphate thymidylyltransferase (EC 2.7.7.24), encoded by WP_028238614.1.
- DTDPglucose => DTDP-4-dehydro-6-deoxy-D-glucose + H2O in the cytosol. DTDPglucose 4,6-dehydratase (EC 4.2.1.46), encoded by WP_028238615.1.
- DTDP-4-dehydro-6-deoxy-D-glucose => DTDP-4-dehydro-6-deoxy-L-mannose in the cytosol. DTDP-4-dehydrorhamnose 3,5-epimerase (EC 5.1.3.13), encoded by WP_028238613.1.
- DTDP-4-dehydro-6-deoxy-L-mannose + H+ + Nicotinamide adenine dinucleotide phosphate - reduced => DTDP-L-rhamnose + Nicotinamide adenine dinucleotide phosphate in the cytosol. DTDP-4-dehydrorhamnose reductase (EC 1.1.1.133), encoded by WP_028240338.1 or WP_051231505.1 or WP_051231509.1 or WP_084166342.1.
- D-Glucose 1-phosphate + H+ + UTP => Diphosphate + UDPglucose in the cytosol. UTP-glucose-1-phosphate uridylyltransferase (irreversible) (EC 2.7.7.9), encoded by WP_028237876.1.
- H2O + 2 Nicotinamide adenine dinucleotide + UDPglucose => 3 H+ + 2 Nicotinamide adenine dinucleotide - reduced + UDP-D-glucuronate in the cytosol. UDPglucose 6-dehydrogenase (EC 1.1.1.22), encoded by WP_028240942.1.
- D-Fructose 6-phosphate + L-Glutamine => D-Glucosamine 6-phosphate + L-Glutamate in the cytosol. Glutamine-fructose-6-phosphate transaminase (EC 2.6.1.16), encoded by WP_028241475.1.
- D-Glucosamine 1-phosphate <=> D-Glucosamine 6-phosphate in the cytosol. Phosphoglucosamine mutase (EC 5.4.2.10), encoded by WP_028239087.1 or WP_028241612.1.
- D-Glutamate <=> L-Glutamate in the cytosol. Glutamate racemase (EC 5.1.1.3), encoded by WP_028239672.1.
- GDP + H+ + D-Mannose 1-phosphate => GDP-D-mannose + Phosphate in the cytosol. Mannose-1-phosphate guanylyltransferase (GDP) (EC 2.7.7.22), encoded by WP_028238099.1 or WP_028241801.1.
- GDP-D-mannose + H2O => GDP + H+ + D-Mannose in the cytosol. GDP-mannose mannosyl hydrolase, encoded by WP_028238974.1.
- H2O + 1D-myo-Inositol 1-phosphate => Myo-Inositol + Phosphate in the cytosol. Myo-inositol 1-phosphatase (EC 3.1.3.25), encoded by WP_028240036.1.
- H2O + Undecaprenyl diphosphate => H+ + Phosphate + Undecaprenyl phosphate in the cytosol. Undecaprenyl-diphosphatase, encoded by WP_028237983.1.

Genes: WP_028237953.1, WP_028239537.1, WP_028239708.1, WP_028239990.1, WP_028240136.1, WP_028240999.1, WP_028241274.1, WP_028237954.1, WP_028238186.1, WP_028238189.1, WP_028239989.1, WP_028240081.1, WP_028241289.1, WP_028240331.1, WP_028237832.1, WP_028238706.1, WP_028238707.1, WP_028240627.1, WP_028238714.1, WP_028238663.1, WP_028238177.1, WP_028239235.1, WP_028240414.1, WP_028240415.1, WP_028240651.1, WP_043238149.1, WP_028241477.1, WP_028238614.1, WP_028237876.1, WP_028238974.1, WP_028241475.1, WP_028239672.1, WP_028238099.1, WP_028241801.1, WP_028240036.1, WP_028240326.1, WP_028239087.1, WP_028241612.1, WP_028238613.1, WP_028240338.1, WP_051231505.1, WP_051231509.1, WP_084166342.1, WP_028238615.1, WP_028240324.1, WP_028240292.1, WP_028240329.1, WP_028240327.1, WP_028240330.1, WP_028239549.1, WP_028237983.1, WP_028240942.1, WP_028240325.1